Galactarate degradation in Mixta intestinalis

Class: Carbohydrate acid metabolism. Proteins placed by automatic annotation (unreviewed entries).

Sub-pathway: D-glycerate from galactarate
Step 1 of 3: galactarate dehydratase (EC 4.2.1.42). Genes: garD (C7M51_02553, A0A6P1Q1X9)
  galactarate = 5-dehydro-4-deoxy-D-glucarate + H2O [RHEA:16005]
Step 2 of 3: 2-dehydro-3-deoxyglucarate aldolase (EC 4.1.2.20). Genes: garL (C7M51_02549, A0A6P1PZZ0)
  2-dehydro-3-deoxy-D-glucarate = 2-hydroxy-3-oxopropanoate + pyruvate [RHEA:10268]
  5-dehydro-4-deoxy-D-glucarate = 2-hydroxy-3-oxopropanoate + pyruvate [RHEA:27726]
  D-glyceraldehyde + pyruvate = 2-dehydro-3-deoxy-L-galactonate [RHEA:80055]
Step 3 of 3: 2-hydroxy-3-oxopropionate reductase (EC 1.1.1.60). Genes: garR_2 (C7M51_02548, A0A6P1Q2C6)
  (R)-glycerate + NADP(+) = 2-hydroxy-3-oxopropanoate + NADPH + H(+) [RHEA:18841]
  (R)-glycerate + NAD(+) = 2-hydroxy-3-oxopropanoate + NADH + H(+) [RHEA:18845]
